FMN biosynthesis in Dyella tabacisoli

Class: Cofactor biosynthesis. Proteins placed by automatic annotation (unreviewed entries).

Sub-pathway: FMN from riboflavin (ATP route)
Step 1 of 1: riboflavin kinase (EC 2.7.1.26); FAD synthase (EC 2.7.7.2). Genes: DVJ77_19990 (A0A369UNM4)
  riboflavin + ATP = FMN + ADP + H(+) [RHEA:14357]
  FMN + ATP + H(+) = FAD + diphosphate [RHEA:17237]
